Photobacterium_phosphoreum_MAG_02_testmultiplegenomes (TheMEMOLab/SalmonMicrobialGenomeAtlas_SMGA): Aminosugar metabolism
Organism: Photobacterium phosphoreum
12 reactions and 17 genes.

reaction | equation | compartment | EC | gene rule | PMID
ACNML: N-Acetylneuraminate lyase | N-acetylneuraminate → N-acetyl-D-mannosamine + Pyruvate | cytosol | 4.1.3.3 | Photobacterium_phosphoreum_MAG_02__testmultiplegenomes.RAST.CDS.928 | -
AMANK: N-Acetyl-D-Mannosamine Kinase | N-acetyl-D-mannosamine + ATP → N-acetyl-D-mannosamine 6-phosphate(2-) + ADP + H+ | cytosol | 2.7.1.60 | Photobacterium_phosphoreum_MAG_02__testmultiplegenomes.RAST.CDS.931 | -
AMANAPEr: N-acetylmannosamine 6-phosphate epimerase | N-acetyl-D-mannosamine 6-phosphate(2-) ⇌ N-acetyl-D-glucosamine 6-phosphate(2-) | cytosol | 5.1.3.9 | Photobacterium_phosphoreum_MAG_02__testmultiplegenomes.RAST.CDS.930 | -
AGDC: N-Acetylglucosamine-6-Phosphate Deacetylase | N-acetyl-D-glucosamine 6-phosphate(2-) + H2O → Acetate + D-Glucosamine 6-phosphate | cytosol | 3.5.1.25 | Photobacterium_phosphoreum_MAG_02__testmultiplegenomes.RAST.CDS.65 or Photobacterium_phosphoreum_MAG_02__testmultiplegenomes.RAST.CDS.921 | -
G6PDA: Glucosamine-6-Phosphate Deaminase | D-Glucosamine 6-phosphate + H2O → D-Fructose 6-phosphate + Ammonium | cytosol | 3.5.99.6 | Photobacterium_phosphoreum_MAG_02__testmultiplegenomes.RAST.CDS.1592 | -
GF6PTA: Glutamine-Fructose-6-Phosphate Transaminase | D-Fructose 6-phosphate + L-glutamine → D-Glucosamine 6-phosphate + L-glutamate | cytosol | 2.6.1.16 | Photobacterium_phosphoreum_MAG_02__testmultiplegenomes.RAST.CDS.2543 | -
AGDC2: N-acetylgalactosamine-6-phosphate amidohydrolase | N-Acetyl-D-galactosamine 6-phosphate + H2O → Acetate + D-galactosamine-6-phosphate | cytosol | - | Photobacterium_phosphoreum_MAG_02__testmultiplegenomes.RAST.CDS.65 or Photobacterium_phosphoreum_MAG_02__testmultiplegenomes.RAST.CDS.921 | -
AHEXASE3: Hexosaminidase | N,N-diacetylchitobiose + H2O ⇌ 2 N-acetyl-D-glucosamine | cytosol | 3.2.1.52 | Photobacterium_phosphoreum_MAG_02__testmultiplegenomes.RAST.CDS.1590 or Photobacterium_phosphoreum_MAG_02__testmultiplegenomes.RAST.CDS.309 or Photobacterium_phosphoreum_MAG_02__testmultiplegenomes.RAST.CDS.4377 | -
ACGAMK: N-Acetylglucosamine Kinase | N-acetyl-D-glucosamine + ATP → N-acetyl-D-glucosamine 6-phosphate(2-) + ADP + H+ | cytosol | 2.7.1.59 | Photobacterium_phosphoreum_MAG_02__testmultiplegenomes.RAST.CDS.264 | -
UAGDP: UDP-N-Acetylglucosamine Diphosphorylase | N-Acetyl-D-glucosamine 1-phosphate + H+ + UTP → Diphosphate + UDP-N-acetyl-alpha-D-glucosamine(2-) | cytosol | 2.7.7.23 | Photobacterium_phosphoreum_MAG_02__testmultiplegenomes.RAST.CDS.2541 and Photobacterium_phosphoreum_MAG_02__testmultiplegenomes.RAST.CDS.2541 | -
UAGAAT: UDP-N-acetylglucosamine acyltransferase | (R)-3-Hydroxytetradecanoyl-[acyl-carrier protein] + UDP-N-acetyl-alpha-D-glucosamine(2-) ⇌ acyl carrier protein + UDP-3-O-(3-hydroxytetradecanoyl)-N-acetylglucosamine | cytosol | 2.3.1.129 | Photobacterium_phosphoreum_MAG_02__testmultiplegenomes.RAST.CDS.1513 or (Photobacterium_phosphoreum_MAG_02__testmultiplegenomes.RAST.CDS.4105 or Photobacterium_phosphoreum_MAG_02__testmultiplegenomes.RAST.CDS.3722 or Photobacterium_phosphoreum_MAG_02__testmultiplegenomes.RAST.CDS.4106) | -
UAGCVT_r: UDP-N-acetylglucosamine 1-carboxyvinyltransferase (EC 2.5.1.7) | Phosphoenolpyruvate + UDP-N-acetyl-alpha-D-glucosamine(2-) ⇌ phosphate + UDP-N-acetyl-3-O-(1-carboxyvinyl)-D-glucosamine | cytosol | 2.5.1.7 | Photobacterium_phosphoreum_MAG_02__testmultiplegenomes.RAST.CDS.2236 | -